MapMan bin: Photosynthesis > photophosphorylation > photosystem I > PS-I complex > component PsaE
Species: Tarenaya hassleriana
Database: MapMan bin assignment (PLAZA 5.0)
Identifier: 1.1.4.2.5
Parent bin: Photosynthesis > photophosphorylation > photosystem I > PS-I complex

Genes assigned to this bin (3):
- THA.LOC104804030
- THA.LOC104814542
- THA.LOC104820062
